Pathway: Mycolic acid biosynthesis - Mariprofundus aestuarium
KEGG pathway maes00074
Organism: Mariprofundus aestuarium (Prokaryotes > Bacteria > other Pseudomonadota > Mariprofundus)
The steps and any description are KEGG's general ones. This genome's genes are matched to them by orthology.
Class: Metabolism > Lipid metabolism

## Reactions
- Malonyl-CoA + Acyl-carrier protein => Malonyl-[acyl-carrier protein]. Malonyl-CoA + Acyl-carrier protein <=> CoA + Malonyl-[acyl-carrier protein] (R01626, EC 2.3.1.39). Catalysed by [acyl-carrier-protein] S-malonyltransferase: Ga0123461_0864.
- Apo-[acyl-carrier protein] => Acyl-carrier protein. CoA + Apo-[acyl-carrier protein] <=> Adenosine 3',5'-bisphosphate + Acyl-carrier protein (R01625, EC 2.7.8.7). Catalysed by holo-[acyl-carrier protein] synthase: Ga0123461_0956.

## Other genes on the map
- Ga0123461_0866: acyl carrier protein [K02078]
